Organism: Zea mays
Source: MapMan bin assignment (PLAZA 5.0)

Genes assigned to this bin (4):
- Zm00001eb404340
- LOC100281255 (branched-chain-amino-acid aminotransferase)
- LOC100191754 (uncharacterized LOC100191754)
- LOC100283367 (branched-chain-amino-acid aminotransferase)

MapMan bin: Amino acid metabolism > biosynthesis > pyruvate family > pyruvate-derived amino acids > valine/leucine/isoleucine aminotransferase
Identifier: 4.1.3.2.4
Parent bin: Amino acid metabolism > biosynthesis > pyruvate family > pyruvate-derived amino acids
